Organism: Ostreococcus lucimarinus
Source: MapMan bin assignment (Mercator4 X4, Ensembl Plants 39)

Phosphoglycolate phosphatase (2):
- OSTLU_5787 (hypothetical protein)
- OSTLU_33094 (hypothetical protein)

Glycine cleavage system (4):
OSTLU_26241, OSTLU_26284, OSTLU_26614, OSTLU_27674

Serine hydroxymethyltransferase (3):
- OSTLU_29554 (hypothetical protein)
- OSTLU_30421 (predicted protein)
- OSTLU_37794 (predicted protein)

Glycerate kinase (1):
- OSTLU_41282 (hypothetical protein)

Glycerate:glycolate transporter (1):
- OSTLU_2540 (predicted protein)

MapMan bin: Photosynthesis > photorespiration
Identifier: 1.3
Parent bin: Photosynthesis
Child terms with annotated genes: Photosynthesis > photorespiration > phosphoglycolate phosphatase (2); Photosynthesis > photorespiration > glycine cleavage system (4); Photosynthesis > photorespiration > serine hydroxymethyltransferase (3); Photosynthesis > photorespiration > glycerate kinase (1); Photosynthesis > photorespiration > glycerate:glycolate transporter (1)
